Pyruvate fermentation in Paenibacillus lutrae

Class: Fermentation. Proteins placed by automatic annotation (unreviewed entries).

Sub-pathway: formate from pyruvate
Step 1 of 1: formate C-acetyltransferase (EC 2.3.1.54). Genes: pflB (EDM21_07860, A0A7X3FH02)
  formate + acetyl-CoA = pyruvate + CoA [RHEA:11844]
